XMP biosynthesis via de novo pathway in Mycolicibacterium llatzerense

Class: Purine metabolism. Proteins placed by automatic annotation (unreviewed entries).

Sub-pathway: XMP from IMP
Step 1 of 1: IMP dehydrogenase (EC 1.1.1.205). Genes: guaB (TL10_14255, A0A0D1J3V1)
  IMP + NAD(+) + H2O = XMP + NADH + H(+) [RHEA:11708]
